Heme biosynthesis in Desulfoglaeba alkanexedens ALDC

Genome GCF_005377625.1 (Thermodesulfobacteriota); 9 of 14 orthologous groups present.

- GlnS, Glutamyl-tRNA synthetase (COG0008; EC 6.1.1.17): FDQ92_RS07190 (WP_137423946.1, 565 aa), FDQ92_RS10895 (WP_137424913.1, 481 aa)
- HemA, Glutamyl-tRNA reductase (COG0373; EC 1.2.1.70): FDQ92_RS09370 (WP_137424455.1, 435 aa)
- HemL, Glutamate-1-semialdehyde aminotransferase (COG0001; EC 5.4.3.8): FDQ92_RS09290 (WP_137424424.1, 434 aa)
- HemB, Delta-aminolevulinic acid dehydratase (porphobilinogen synthase) (COG0113; EC 4.2.1.24): FDQ92_RS08375 (WP_137424142.1, 325 aa)
- HemC, Porphobilinogen deaminase (COG0181; EC 2.5.1.61): FDQ92_RS10320 (WP_137424766.1, 309 aa)
- HemD, Uroporphyrinogen-III synthase (COG1587; EC 4.2.1.75): FDQ92_RS10325 (WP_137424768.1, 518 aa)
- HemN, Coproporphyrinogen III oxidase, SAM-dependent (COG0635; EC 1.3.98.3): FDQ92_RS11855 (WP_137425089.1, 372 aa)
- FldA, Protoporphyrinogen IX dehydrogenase (menaquionone) (COG0716; EC 1.3.5.3): FDQ92_RS11775 (WP_137425075.1, 178 aa)
- CysG2, Siroheme synthase (precorrin-2 oxidase/ferrochelatase domain) (COG1648; EC 1.3.1.76): FDQ92_RS09380 (WP_170180272.1, 231 aa)
Not found in this genome: HemE (COG0407), HemF (COG0408), HemY (COG1232), HemJ (COG1981), HemH (COG0276)
